Organism: Marchantia polymorpha
Source: MapMan bin assignment (PLAZA 5.0)

Genes assigned to this bin (1):
- Mapoly0049s0058

MapMan bin: RNA processing > messenger ribonucleoparticle (mRNP) export > TREX/THO mRNP trafficking complex > THO subcomplex > component THOC3/Tex1
Identifier: 16.10.1.1.3
Parent bin: RNA processing > messenger ribonucleoparticle (mRNP) export > TREX/THO mRNP trafficking complex > THO subcomplex
